Cell division > meiotic recombination > meiotic crossover > RTR Holliday junction dissolution complex > topoisomerase component TOP3-alpha
Arabidopsis thaliana, MapMan bin assignment (MapMan store resource 532)

Identifier: 13.3.5.3.2
Parent bin: Cell division > meiotic recombination > meiotic crossover > RTR Holliday junction dissolution complex

Genes assigned to this bin (1):
- TOP3A (topoisomerase 3alpha)
